Xylan degradation in Alicyclobacillus acidocaldarius subsp. acidocaldarius DSM 446

Class: Glycan degradation. Proteins placed by automatic annotation (unreviewed entries).

Other members. Genes: Aaci_2328 (C8WRS4)
